Pathway: Mannose type O-glycan biosynthesis - Bombyx mandarina (wild silkworm)
KEGG pathway bman00515
Organism: Bombyx mandarina (wild silkworm) (Eukaryotes > Animals > Insects > Lepidoptera)
Projected from a reference pathway through KEGG orthologs, so not all of it need apply to this organism.
Class: Metabolism > Glycan biosynthesis and metabolism

Biosynthesis of mammalian O-mannosyl glycans is initiated by the transfer of mannose from mannose-P-Dol to serine or threonine residue, followed by extensions with N-acetylglucosamine (GlcNAc) and galactose (Gal) to generate core M1, M2 and M3 glycans. Core M1 and M2 glycans can then be further attached by fucose residues, sialic acid terminals and sulfatded glucuroinc acid terminals. Core M3 glycan is involved in the synthesis of alpha-dystroglycan, a heavily glycosylated protein found in muscle and brain tissues. Core M3 glycan contains a tandem repeat of ribitol 5-phosphate (Rbo5P) and -alpha3-GlcA-beta3-Xyl- repeating structures. Defects of genes encoding core glycans and modified core M3 glycans are associated with various congenital diseases, such as muscular dystrophies caused by reduced O-mannosylation of alpha-dystroglycan in skeletal muscles.

Reactions:
Dolichyl phosphate D-mannose + [Protein]-L-serine => (Man)1 (Ser/Thr)1. Dolichyl phosphate D-mannose + [Protein]-L-serine <=> Dolichyl phosphate + G13027 (R07620, EC 2.4.1.109). Catalysed by dolichyl-phosphate-mannose-protein mannosyltransferase: twisted (114246450), rt (114250572).
(GalNAc)1 (GlcNAc)1 (Man)1 (Rib-ol)1 (P)2 (Ser/Thr)1 => (GalNAc)1 (GlcNAc)1 (Man)1 (Rib-ol)2 (P)3 (Ser/Thr)1. G13093 + CDP-ribitol <=> G13094 + CMP (R12295, EC 2.7.8.-). Catalysed by fukutin-related protein: 114241820.
(GalNAc)1 (GlcNAc)1 (Man)1 (Rib-ol)2 (Xyl)1 (P)3 (Ser/Thr)1 => (GalNAc)1 (GlcA)1 (GlcNAc)1 (Man)1 (Rib-ol)2 (Xyl)1 (P)3 (Ser/Thr)1. G13095 + UDP-D-glucuronate <=> G13096 + UDP (R12296, EC 2.4.1.-). Catalysed by beta-1,4-glucuronyltransferase 1: 114249990.
(GalNAc)1 (GlcA)1 (GlcNAc)1 (Man)1 (Rib-ol)2 (Xyl)1 (P)3 (Ser/Thr)1 => (GalNAc)1 (GlcA)1 (GlcNAc)1 (Man)1 (Rib-ol)2 (Xyl)2 (P)3 (Ser/Thr)1. G13096 + UDP-D-xylose <=> G13097 + UDP (R12297, EC 2.4.2.-). Catalysed by glycosyltransferase-like protein LARGE: 114242744.
(GalNAc)1 (GlcA)1 (GlcNAc)1 (Man)1 (Rib-ol)2 (Xyl)2 (P)3 (Ser/Thr)1 => (GalNAc)1 (GlcA)2 (GlcNAc)1 (Man)1 (Rib-ol)2 (Xyl)2 (P)3 (Ser/Thr)1. G13097 + UDP-D-glucuronate <=> G13098 + UDP (R12298, EC 2.4.1.-). Catalysed by glycosyltransferase-like protein LARGE: 114242744.
